Biosynthesis of secondary metabolites in Zygosaccharomyces rouxii (part 3 of 6)
Subsystem of ecModel (Yeast-Species-GEMs, ec_Zygosaccharomyces_rouxii_GEM), a genome-scale metabolic model of Zygosaccharomyces rouxii. It holds 869 reactions and 245 genes.

359. L-allo-threonine aldolase, EC 4.1.2.48
   L-allothreonine → acetaldehyde + L-glycine  (cytoplasm)
   Genes: C5DXJ1_ZYGRC

360. methylisocitrate lyase, EC 4.1.3.30
   (2S,3R)-3-hydroxybutane-1,2,3-tricarboxylic acid → pyruvate + succinate  (mitochondrion)
   Genes: C5DXF8_ZYGRC

361. 2-aceto-2-hydroxybutanoate synthase, EC 2.2.1.6
   2-oxobutanoate + H+ + pyruvate → (S)-2-acetyl-2-hydroxybutanoate + CO2  (mitochondrion)
   Genes: (C5E4D3_ZYGRC and C5E1C9_ZYGRC) or C5E1C9_ZYGRC

362. ketol-acid reductoisomerase (2-aceto-2-hydroxybutanoate) (No1)
   (S)-2-acetyl-2-hydroxybutanoate [mitochondrion] + H+ [mitochondrion] + NADPH [mitochondrion] + 0.00039683 prot_C5DRF8 [cytoplasm] → (2R,3R)-2,3-dihydroxy-3-methylpentanoate [mitochondrion] + NADP(+) [mitochondrion]
   Genes: C5DRF8_ZYGRC

363. dihydroxy-acid dehydratase (2,3-dihydroxy-3-methylpentanoate), EC 4.2.1.9
   (2R,3R)-2,3-dihydroxy-3-methylpentanoate → (S)-3-methyl-2-oxopentanoate + H2O  (mitochondrion)
   Genes: C5E0C7_ZYGRC or C5E0C7_ZYGRC

364. acetolactate synthase, EC 2.2.1.6
   H+ + 2 pyruvate → 2-acetyllactic acid + CO2  (mitochondrion)
   Genes: (C5E4D3_ZYGRC and C5E1C9_ZYGRC) or C5E1C9_ZYGRC

365. acetohydroxy acid isomeroreductase (No1)
   2-acetyllactic acid [mitochondrion] + H+ [mitochondrion] + NADPH [mitochondrion] + 0.00039683 prot_C5DRF8 [cytoplasm] → (R)-2,3-dihydroxy-3-methylbutanoate [mitochondrion] + NADP(+) [mitochondrion]
   Genes: C5DRF8_ZYGRC

366. dihydroxy-acid dehydratase (2,3-dihydroxy-3-methylbutanoate), EC 4.2.1.9
   (R)-2,3-dihydroxy-3-methylbutanoate → 3-methyl-2-oxobutanoate + H2O  (mitochondrion)
   Genes: C5E0C7_ZYGRC or C5E0C7_ZYGRC

367. pyruvate dehydrogenase (No1)
   CoA [mitochondrion] + NAD [mitochondrion] + pyruvate [mitochondrion] + 3.9739e-06 prot_C5DXA8 [cytoplasm] + 3.9739e-06 prot_C5DP81 [cytoplasm] + 3.9739e-06 prot_C5DQ72 [cytoplasm] + 3.9739e-06 prot_C5DSP9 [cytoplasm] → acetyl-CoA [mitochondrion] + CO2 [mitochondrion] + NADH [mitochondrion]
   Genes: C5DQ72_ZYGRC and C5DSP9_ZYGRC and C5DXA8_ZYGRC and C5DP81_ZYGRC

368. O-acetylhomoserine (thiol)-lyase, EC 2.5.1.47, 2.5.1.49
   methanethiol + O-acetyl-L-homoserine → acetate + H+ + L-methionine  (cytoplasm)
   Genes: C5E1M5_ZYGRC

369. O-acetylhomoserine (thiol)-lyase, EC 2.5.1.47, 2.5.1.49
   hydrogen sulfide + O-acetyl-L-homoserine → acetate + H+ + L-homocysteine  (cytoplasm)
   Genes: C5E1M5_ZYGRC

370. riboflavin synthase, EC 2.5.1.9
   2 6,7-dimethyl-8-(1-D-ribityl)lumazine → 5-amino-6-(D-ribitylamino)uracil + riboflavin  (cytoplasm)
   Genes: C5DWK3_ZYGRC

371. squalene epoxidase (NAD), EC 1.14.14.17
   H+ + NADH + oxygen + squalene → (S)-2,3-epoxysqualene + H2O + NAD  (endoplasmic reticulum)
   Genes: C5DRS7_ZYGRC

372. squalene epoxidase (NADP), EC 1.14.14.17
   H+ + NADPH + oxygen + squalene → (S)-2,3-epoxysqualene + H2O + NADP(+)  (endoplasmic reticulum)
   Genes: C5DRS7_ZYGRC

373. trans-pentaprenyltranstransferase, EC 2.5.1.-
   isopentenyl diphosphate + pentaprenyl diphosphate → diphosphate + hexaprenyl diphosphate  (mitochondrion)
   Genes: C5DPM7_ZYGRC

374. hydroxybenzoate octaprenyltransferase (No1)
   4-hydroxybenzoate [mitochondrion] + hexaprenyl diphosphate [mitochondrion] + 8.4175e-05 prot_C5DWS7 [cytoplasm] → 3-hexaprenyl-4-hydroxybenzoic acid [mitochondrion] + diphosphate [mitochondrion]
   Genes: COQ2

375. peroxisomal acyl-CoA thioesterase (16:1), EC 3.1.2.2
   H2O + palmitoleoyl-CoA(4-) → CoA + H+ + palmitoleate  (peroxisome)
   Genes: C5E0C2_ZYGRC or ZYRO0F13552g

376. peroxisomal acyl-CoA thioesterase (18:1), EC 3.1.2.2
   H2O + oleoyl-CoA → CoA + H+ + oleate  (peroxisome)
   Genes: C5E0C2_ZYGRC or ZYRO0F13552g

377. acyl-CoA oxidase (palmitoleoyl-CoA), EC 1.3.3.6
   oxygen + palmitoleoyl-CoA(4-) → hydrogen peroxide + trans-2,cis-9-hexadecadienoyl-CoA  (peroxisome)
   Genes: C5E4S2_ZYGRC

378. acyl-CoA oxidase (oleoyl-CoA), EC 1.3.3.6
   oleoyl-CoA + oxygen → hydrogen peroxide + trans-2,cis-9-octadecadienoyl-CoA  (peroxisome)
   Genes: C5E4S2_ZYGRC

379. acetyl-CoA C-acyltransferase (acetyl-CoA), EC 2.3.1.16
   CoA + acetoacetyl-CoA → 2 acetyl-CoA  (peroxisome)
   Genes: C5DSG5_ZYGRC

380. acetyl-CoA C-acyltransferase (butanoyl-CoA), EC 2.3.1.16
   CoA + 3-oxohexanoyl-CoA → acetyl-CoA + butanoyl-CoA  (peroxisome)
   Genes: C5DSG5_ZYGRC

381. peroxisomal acyl-CoA thioesterase (4:0), EC 3.1.2.2
   H2O + butanoyl-CoA → CoA + H+ + butyrate  (peroxisome)
   Genes: C5E0C2_ZYGRC or ZYRO0F13552g

382. acyl-CoA oxidase (butanoyl-CoA), EC 1.3.3.6
   oxygen + butanoyl-CoA → hydrogen peroxide + but-2-enoyl-CoA  (peroxisome)
   Genes: C5E4S2_ZYGRC

383. acetyl-CoA C-acyltransferase (hexanoyl-CoA), EC 2.3.1.16
   CoA + 3-oxooctanoyl-CoA → acetyl-CoA + hexanoyl-CoA  (peroxisome)
   Genes: C5DSG5_ZYGRC

384. peroxisomal acyl-CoA thioesterase (6:0), EC 3.1.2.2
   H2O + hexanoyl-CoA → CoA + H+ + hexanoate  (peroxisome)
   Genes: C5E0C2_ZYGRC or ZYRO0F13552g

385. acyl-CoA oxidase (hexanoyl-CoA), EC 1.3.3.6
   oxygen + hexanoyl-CoA → hydrogen peroxide + trans-hex-2-enoyl-CoA  (peroxisome)
   Genes: C5E4S2_ZYGRC

386. acetyl-CoA C-acyltransferase (stearoyl-CoA), EC 2.3.1.16
   CoA + 3-oxoicosanoyl-CoA → acetyl-CoA + stearoyl-CoA  (peroxisome)
   Genes: C5DSG5_ZYGRC

387. acyl-CoA oxidase (octadecanoyl-CoA), EC 1.3.3.6
   oxygen + stearoyl-CoA → hydrogen peroxide + trans-octadec-2-enoyl-CoA  (peroxisome)
   Genes: C5E4S2_ZYGRC

388. peroxisomal acyl-CoA thioesterase, EC 3.1.2.2
   H2O + stearoyl-CoA → CoA + H+ + stearate  (peroxisome)
   Genes: C5E0C2_ZYGRC or ZYRO0F13552g

389. acetyl-CoA C-acyltransferase (icosanoyl-CoA), EC 2.3.1.16
   CoA + 3-oxodocosanoyl-CoA → acetyl-CoA + icosanoyl-CoA  (peroxisome)
   Genes: C5DSG5_ZYGRC

390. acyl-CoA oxidase (icosanoyl-CoA), EC 1.3.3.6
   oxygen + icosanoyl-CoA → hydrogen peroxide + trans-icos-2-enoyl-CoA  (peroxisome)
   Genes: C5E4S2_ZYGRC

391. acetyl-CoA C-acyltransferase (docosanoyl-CoA), EC 2.3.1.16
   CoA + 3-oxotetracosanoyl-CoA → acetyl-CoA + docosanoyl-CoA  (peroxisome)
   Genes: C5DSG5_ZYGRC

392. acyl-CoA oxidase (docosanoyl-CoA), EC 1.3.3.6
   oxygen + docosanoyl-CoA → hydrogen peroxide + trans-docos-2-enoyl-CoA  (peroxisome)
   Genes: C5E4S2_ZYGRC

393. acetyl-CoA C-acyltransferase (cis-tetradec-7-enoyl-CoA), EC 2.3.1.16
   CoA + 3-oxo-cis-hexadec-9-enoyl-CoA → acetyl-CoA + cis-tetradec-7-enoyl-CoA  (peroxisome)
   Genes: C5DSG5_ZYGRC

394. acyl-CoA oxidase (cis-tetradec-7-enoyl-CoA), EC 1.3.3.6
   oxygen + cis-tetradec-7-enoyl-CoA → hydrogen peroxide + trans-2,cis-7-tetradecadienoyl-CoA  (peroxisome)
   Genes: C5E4S2_ZYGRC

395. acetyl-CoA C-acyltransferase (cis-dodec-5-enoyl-CoA), EC 2.3.1.16
   CoA + 3-oxo-cis-tetradec-7-enoyl-CoA → acetyl-CoA + cis-dodec-5-enoyl-CoA  (peroxisome)
   Genes: C5DSG5_ZYGRC

396. acyl-CoA oxidase (cis-dodec-5-enoyl-CoA), EC 1.3.3.6
   oxygen + cis-dodec-5-enoyl-CoA → hydrogen peroxide + trans-2,cis-5-dodecadienoyl-CoA  (peroxisome)
   Genes: C5E4S2_ZYGRC

397. acetyl-CoA C-acyltransferase (cis-dec-3-enoyl-CoA), EC 2.3.1.16
   CoA + 3-oxo-cis-dodec-5-enoyl-CoA → acetyl-CoA + cis-dec-3-enoyl-CoA  (peroxisome)
   Genes: C5DSG5_ZYGRC

398. acetyl-CoA C-acyltransferase (cis-hexadec-7-enoyl-CoA), EC 2.3.1.16
   CoA + 3-oxo-cis-octadec-9-enoyl-CoA → acetyl-CoA + cis-hexadec-7-enoyl-CoA  (peroxisome)
   Genes: C5DSG5_ZYGRC

399. acyl-CoA oxidase (cis-hexadec-7-enoyl-CoA), EC 1.3.3.6
   oxygen + cis-hexadec-7-enoyl-CoA → hydrogen peroxide + trans-2,cis-7-hexadecadienoyl-CoA  (peroxisome)
   Genes: C5E4S2_ZYGRC

400. acetyl-CoA C-acyltransferase (cis-tetradec-5-enoyl-CoA), EC 2.3.1.16
   CoA + 3-oxo-cis-hexadec-7-enoyl-CoA → acetyl-CoA + cis-tetradec-5-enoyl-CoA  (peroxisome)
   Genes: C5DSG5_ZYGRC

401. acyl-CoA oxidase (cis-tetradec-5-enoyl-CoA), EC 1.3.3.6
   oxygen + cis-tetradec-5-enoyl-CoA → hydrogen peroxide + trans-2,cis-5-tetradecadienoyl-CoA  (peroxisome)
   Genes: C5E4S2_ZYGRC

402. acetyl-CoA C-acyltransferase (cis-dodec-3-enoyl-CoA), EC 2.3.1.16
   CoA + 3-oxo-cis-tetradec-5-enoyl-CoA → acetyl-CoA + cis-dodec-3-enoyl-CoA  (peroxisome)
   Genes: C5DSG5_ZYGRC

403. glycerol-3-phosphate acyltransferase (16:1), ER membrane, EC 2.3.1.15, 2.3.1.42
   palmitoleoyl-CoA(4-) + glycerol 3-phosphate → CoA + 1-acyl-sn-glycerol 3-phosphate (16:1)  (endoplasmic reticulum membrane)
   Genes: C5E052_ZYGRC or C5DSC3_ZYGRC

404. 1-acyl-sn-glycerol-3-phosphate acyltransferase (1-16:1, 2-16:1), ER membrane, EC 2.3.1.23, 2.3.1.51
   palmitoleoyl-CoA(4-) + 1-acyl-sn-glycerol 3-phosphate (16:1) → CoA + phosphatidate (1-16:1, 2-16:1)  (endoplasmic reticulum membrane)
   Genes: C5DWE7_ZYGRC

405. PA phosphatase (1-16:1, 2-16:1), ER membrane, EC 3.1.3.4
   H2O + phosphatidate (1-16:1, 2-16:1) → phosphate + diglyceride (1-16:1, 2-16:1)  (endoplasmic reticulum membrane)
   Genes: C5DPZ5_ZYGRC

406. ethanolaminephosphotransferase (1-16:1, 2-16:1), ER membrane, EC 2.7.8.1, 2.7.8.2
   diglyceride (1-16:1, 2-16:1) + CDP-ethanolamine → H+ + CMP + phosphatidylethanolamine (1-16:1, 2-16:1)  (endoplasmic reticulum membrane)
   Genes: C5DZP8_ZYGRC

407. PE methyltransferase (1-16:1, 2-16:1), ER membrane (arm)
   S-adenosyl-L-methionine + phosphatidylethanolamine (1-16:1, 2-16:1) → pmet_r_2489  (endoplasmic reticulum membrane)
   Genes: CHO2 or C5DZ83_ZYGRC

408. PE methyltransferase (1-16:1, 2-16:1), ER membrane (No1)
   9.7012e-06 prot_C5DZU3 [cytoplasm] + pmet_r_2489 [endoplasmic reticulum membrane] → H+ [endoplasmic reticulum membrane] + S-adenosyl-L-homocysteine [endoplasmic reticulum membrane] + phosphatidyl-N-methylethanolamine (1-16:1, 2-16:1) [endoplasmic reticulum membrane]
   Genes: CHO2

409. phosphatidyl-N-methylethanolamine methyltransferase (1-16:1, 2-16:1), ER membrane (No1)
   S-adenosyl-L-methionine [endoplasmic reticulum membrane] + phosphatidyl-N-methylethanolamine (1-16:1, 2-16:1) [endoplasmic reticulum membrane] + 3.9683e-05 prot_C5DZ83 [cytoplasm] → H+ [endoplasmic reticulum membrane] + S-adenosyl-L-homocysteine [endoplasmic reticulum membrane] + phosphatidyl-N,N-dimethylethanolamine (1-16:1, 2-16:1) [endoplasmic reticulum membrane]
   Genes: C5DZ83_ZYGRC

410. phosphatidyl-N,N-dimethylethanolamine methyltransferase (1-16:1, 2-16:1), ER membrane (No1)
   S-adenosyl-L-methionine [endoplasmic reticulum membrane] + phosphatidyl-N,N-dimethylethanolamine (1-16:1, 2-16:1) [endoplasmic reticulum membrane] + 3.9683e-05 prot_C5DZ83 [cytoplasm] → H+ [endoplasmic reticulum membrane] + S-adenosyl-L-homocysteine [endoplasmic reticulum membrane] + phosphatidylcholine (1-16:1, 2-16:1) [endoplasmic reticulum membrane]
   Genes: C5DZ83_ZYGRC

411. PE methyltransferase (1-16:1, 2-16:1), ER membrane (No2)
   3.9683e-05 prot_C5DZ83 [cytoplasm] + pmet_r_2489 [endoplasmic reticulum membrane] → H+ [endoplasmic reticulum membrane] + S-adenosyl-L-homocysteine [endoplasmic reticulum membrane] + phosphatidyl-N-methylethanolamine (1-16:1, 2-16:1) [endoplasmic reticulum membrane]
   Genes: C5DZ83_ZYGRC

412. cholinephosphotransferase (1-16:1, 2-16:1), ER membrane, EC 2.7.8.1, 2.7.8.2
   diglyceride (1-16:1, 2-16:1) + CDP-choline → H+ + CMP + phosphatidylcholine (1-16:1, 2-16:1)  (endoplasmic reticulum membrane)
   Genes: C5DZP8_ZYGRC

413. CDP-diacylglycerol synthase (1-16:1, 2-16:1), ER membrane, EC 2.7.7.41
   H+ + phosphatidate (1-16:1, 2-16:1) + CTP → diphosphate + CDP-diacylglycerol (1-16:1, 2-16:1)  (endoplasmic reticulum membrane)
   Genes: C5DPJ6_ZYGRC

414. CDP-diacylglycerol synthase (1-16:1, 2-16:1), ER membrane (reversible), EC 2.7.7.41
   diphosphate + CDP-diacylglycerol (1-16:1, 2-16:1) → H+ + phosphatidate (1-16:1, 2-16:1) + CTP  (endoplasmic reticulum membrane)
   Genes: C5DPJ6_ZYGRC

415. CDP-diacylglycerol synthase (1-16:0, 2-16:1), ER membrane, EC 2.7.7.41
   H+ + phosphatidate (1-16:0, 2-16:1) + CTP → diphosphate + CDP-diacylglycerol (1-16:0, 2-16:1)  (endoplasmic reticulum membrane)
   Genes: C5DPJ6_ZYGRC

416. CDP-diacylglycerol synthase (1-16:0, 2-16:1), ER membrane (reversible), EC 2.7.7.41
   diphosphate + CDP-diacylglycerol (1-16:0, 2-16:1) → H+ + phosphatidate (1-16:0, 2-16:1) + CTP  (endoplasmic reticulum membrane)
   Genes: C5DPJ6_ZYGRC

417. PA phosphatase (1-16:0, 2-16:1), ER membrane, EC 3.1.3.4
   H2O + phosphatidate (1-16:0, 2-16:1) → phosphate + diglyceride (1-16:0, 2-16:1)  (endoplasmic reticulum membrane)
   Genes: C5DPZ5_ZYGRC

418. ethanolaminephosphotransferase (1-16:0, 2-16:1), ER membrane, EC 2.7.8.1, 2.7.8.2
   diglyceride (1-16:0, 2-16:1) + CDP-ethanolamine → H+ + CMP + phosphatidylethanolamine (1-16:0, 2-16:1)  (endoplasmic reticulum membrane)
   Genes: C5DZP8_ZYGRC

419. PE methyltransferase (1-16:0, 2-16:1), ER membrane (arm)
   phosphatidylethanolamine (1-16:0, 2-16:1) + S-adenosyl-L-methionine → pmet_r_2488  (endoplasmic reticulum membrane)
   Genes: CHO2 or C5DZ83_ZYGRC

420. PE methyltransferase (1-16:0, 2-16:1), ER membrane (No1)
   pmet_r_2488 [endoplasmic reticulum membrane] + 9.7012e-06 prot_C5DZU3 [cytoplasm] → H+ [endoplasmic reticulum membrane] + S-adenosyl-L-homocysteine [endoplasmic reticulum membrane] + phosphatidyl-N-methylethanolamine (1-16:0, 2-16:1) [endoplasmic reticulum membrane]
   Genes: CHO2

421. phosphatidyl-N-methylethanolamine methyltransferase (1-16:0, 2-16:1), ER membrane (No1)
   S-adenosyl-L-methionine [endoplasmic reticulum membrane] + phosphatidyl-N-methylethanolamine (1-16:0, 2-16:1) [endoplasmic reticulum membrane] + 3.9683e-05 prot_C5DZ83 [cytoplasm] → H+ [endoplasmic reticulum membrane] + S-adenosyl-L-homocysteine [endoplasmic reticulum membrane] + phosphatidyl-N,N-dimethylethanolamine (1-16:0, 2-16:1) [endoplasmic reticulum membrane]
   Genes: C5DZ83_ZYGRC

422. phosphatidyl-N,N-dimethylethanolamine methyltransferase (1-16:0, 2-16:1), ER membrane (No1)
   S-adenosyl-L-methionine [endoplasmic reticulum membrane] + phosphatidyl-N,N-dimethylethanolamine (1-16:0, 2-16:1) [endoplasmic reticulum membrane] + 3.9683e-05 prot_C5DZ83 [cytoplasm] → H+ [endoplasmic reticulum membrane] + S-adenosyl-L-homocysteine [endoplasmic reticulum membrane] + phosphatidylcholine (1-16:0, 2-16:1) [endoplasmic reticulum membrane]
   Genes: C5DZ83_ZYGRC

423. PE methyltransferase (1-16:0, 2-16:1), ER membrane (No2)
   pmet_r_2488 [endoplasmic reticulum membrane] + 3.9683e-05 prot_C5DZ83 [cytoplasm] → H+ [endoplasmic reticulum membrane] + S-adenosyl-L-homocysteine [endoplasmic reticulum membrane] + phosphatidyl-N-methylethanolamine (1-16:0, 2-16:1) [endoplasmic reticulum membrane]
   Genes: C5DZ83_ZYGRC

424. cholinephosphotransferase (1-16:0, 2-16:1), ER membrane, EC 2.7.8.1, 2.7.8.2
   diglyceride (1-16:0, 2-16:1) + CDP-choline → H+ + CMP + phosphatidylcholine (1-16:0, 2-16:1)  (endoplasmic reticulum membrane)
   Genes: C5DZP8_ZYGRC

425. CDP-diacylglycerol synthase (1-18:0, 2-16:1), ER membrane, EC 2.7.7.41
   H+ + phosphatidate (1-18:0, 2-16:1) + CTP → diphosphate + CDP-diacylglycerol (1-18:0, 2-16:1)  (endoplasmic reticulum membrane)
   Genes: C5DPJ6_ZYGRC

426. CDP-diacylglycerol synthase (1-18:0, 2-16:1), ER membrane (reversible), EC 2.7.7.41
   diphosphate + CDP-diacylglycerol (1-18:0, 2-16:1) → H+ + phosphatidate (1-18:0, 2-16:1) + CTP  (endoplasmic reticulum membrane)
   Genes: C5DPJ6_ZYGRC

427. PA phosphatase (1-18:0, 2-16:1), ER membrane, EC 3.1.3.4
   H2O + phosphatidate (1-18:0, 2-16:1) → phosphate + diglyceride (1-18:0, 2-16:1)  (endoplasmic reticulum membrane)
   Genes: C5DPZ5_ZYGRC

428. ethanolaminephosphotransferase (1-18:0, 2-16:1), ER membrane, EC 2.7.8.1, 2.7.8.2
   diglyceride (1-18:0, 2-16:1) + CDP-ethanolamine → H+ + CMP + phosphatidylethanolamine (1-18:0, 2-16:1)  (endoplasmic reticulum membrane)
   Genes: C5DZP8_ZYGRC

429. PE methyltransferase (1-18:0, 2-16:1), ER membrane (arm)
   S-adenosyl-L-methionine + phosphatidylethanolamine (1-18:0, 2-16:1) → pmet_r_2490  (endoplasmic reticulum membrane)
   Genes: CHO2 or C5DZ83_ZYGRC

430. PE methyltransferase (1-18:0, 2-16:1), ER membrane (No1)
   9.7012e-06 prot_C5DZU3 [cytoplasm] + pmet_r_2490 [endoplasmic reticulum membrane] → H+ [endoplasmic reticulum membrane] + S-adenosyl-L-homocysteine [endoplasmic reticulum membrane] + phosphatidyl-N-methylethanolamine (1-18:0, 2-16:1) [endoplasmic reticulum membrane]
   Genes: CHO2

431. phosphatidyl-N-methylethanolamine methyltransferase (1-18:0, 2-16:1), ER membrane (No1)
   S-adenosyl-L-methionine [endoplasmic reticulum membrane] + phosphatidyl-N-methylethanolamine (1-18:0, 2-16:1) [endoplasmic reticulum membrane] + 3.9683e-05 prot_C5DZ83 [cytoplasm] → H+ [endoplasmic reticulum membrane] + S-adenosyl-L-homocysteine [endoplasmic reticulum membrane] + phosphatidyl-N,N-dimethylethanolamine (1-18:0, 2-16:1) [endoplasmic reticulum membrane]
   Genes: C5DZ83_ZYGRC

432. phosphatidyl-N,N-dimethylethanolamine methyltransferase (1-18:0, 2-16:1), ER membrane (No1)
   S-adenosyl-L-methionine [endoplasmic reticulum membrane] + phosphatidyl-N,N-dimethylethanolamine (1-18:0, 2-16:1) [endoplasmic reticulum membrane] + 3.9683e-05 prot_C5DZ83 [cytoplasm] → H+ [endoplasmic reticulum membrane] + S-adenosyl-L-homocysteine [endoplasmic reticulum membrane] + phosphatidylcholine (1-18:0, 2-16:1) [endoplasmic reticulum membrane]
   Genes: C5DZ83_ZYGRC

433. PE methyltransferase (1-18:0, 2-16:1), ER membrane (No2)
   3.9683e-05 prot_C5DZ83 [cytoplasm] + pmet_r_2490 [endoplasmic reticulum membrane] → H+ [endoplasmic reticulum membrane] + S-adenosyl-L-homocysteine [endoplasmic reticulum membrane] + phosphatidyl-N-methylethanolamine (1-18:0, 2-16:1) [endoplasmic reticulum membrane]
   Genes: C5DZ83_ZYGRC

434. cholinephosphotransferase (1-18:0, 2-16:1), ER membrane, EC 2.7.8.1, 2.7.8.2
   diglyceride (1-18:0, 2-16:1) + CDP-choline → H+ + CMP + phosphatidylcholine (1-18:0, 2-16:1)  (endoplasmic reticulum membrane)
   Genes: C5DZP8_ZYGRC

435. CDP-diacylglycerol synthase (1-18:1, 2-16:1), ER membrane, EC 2.7.7.41
   H+ + phosphatidate (1-18:1, 2-16:1) + CTP → diphosphate + CDP-diacylglycerol (1-18:1, 2-16:1)  (endoplasmic reticulum membrane)
   Genes: C5DPJ6_ZYGRC

436. CDP-diacylglycerol synthase (1-18:1, 2-16:1), ER membrane (reversible), EC 2.7.7.41
   diphosphate + CDP-diacylglycerol (1-18:1, 2-16:1) → H+ + phosphatidate (1-18:1, 2-16:1) + CTP  (endoplasmic reticulum membrane)
   Genes: C5DPJ6_ZYGRC

437. PA phosphatase (1-18:1, 2-16:1), ER membrane, EC 3.1.3.4
   H2O + phosphatidate (1-18:1, 2-16:1) → phosphate + diglyceride (1-18:1, 2-16:1)  (endoplasmic reticulum membrane)
   Genes: C5DPZ5_ZYGRC

438. ethanolaminephosphotransferase (1-18:1, 2-16:1), ER membrane, EC 2.7.8.1, 2.7.8.2
   diglyceride (1-18:1, 2-16:1) + CDP-ethanolamine → H+ + CMP + phosphatidylethanolamine (1-18:1, 2-16:1)  (endoplasmic reticulum membrane)
   Genes: C5DZP8_ZYGRC

439. PE methyltransferase (1-18:1, 2-16:1), ER membrane (arm)
   S-adenosyl-L-methionine + phosphatidylethanolamine (1-18:1, 2-16:1) → pmet_r_2491  (endoplasmic reticulum membrane)
   Genes: CHO2 or C5DZ83_ZYGRC

440. PE methyltransferase (1-18:1, 2-16:1), ER membrane (No1)
   9.7012e-06 prot_C5DZU3 [cytoplasm] + pmet_r_2491 [endoplasmic reticulum membrane] → H+ [endoplasmic reticulum membrane] + S-adenosyl-L-homocysteine [endoplasmic reticulum membrane] + phosphatidyl-N-methylethanolamine (1-18:1, 2-16:1) [endoplasmic reticulum membrane]
   Genes: CHO2

441. phosphatidyl-N-methylethanolamine methyltransferase (1-18:1, 2-16:1), ER membrane (No1)
   S-adenosyl-L-methionine [endoplasmic reticulum membrane] + phosphatidyl-N-methylethanolamine (1-18:1, 2-16:1) [endoplasmic reticulum membrane] + 3.9683e-05 prot_C5DZ83 [cytoplasm] → H+ [endoplasmic reticulum membrane] + S-adenosyl-L-homocysteine [endoplasmic reticulum membrane] + phosphatidyl-N,N-dimethylethanolamine (1-18:1, 2-16:1) [endoplasmic reticulum membrane]
   Genes: C5DZ83_ZYGRC

442. phosphatidyl-N,N-dimethylethanolamine methyltransferase (1-18:1, 2-16:1), ER membrane (No1)
   S-adenosyl-L-methionine [endoplasmic reticulum membrane] + phosphatidyl-N,N-dimethylethanolamine (1-18:1, 2-16:1) [endoplasmic reticulum membrane] + 3.9683e-05 prot_C5DZ83 [cytoplasm] → H+ [endoplasmic reticulum membrane] + S-adenosyl-L-homocysteine [endoplasmic reticulum membrane] + phosphatidylcholine (1-18:1, 2-16:1) [endoplasmic reticulum membrane]
   Genes: C5DZ83_ZYGRC

443. PE methyltransferase (1-18:1, 2-16:1), ER membrane (No2)
   3.9683e-05 prot_C5DZ83 [cytoplasm] + pmet_r_2491 [endoplasmic reticulum membrane] → H+ [endoplasmic reticulum membrane] + S-adenosyl-L-homocysteine [endoplasmic reticulum membrane] + phosphatidyl-N-methylethanolamine (1-18:1, 2-16:1) [endoplasmic reticulum membrane]
   Genes: C5DZ83_ZYGRC

444. cholinephosphotransferase (1-18:1, 2-16:1), ER membrane, EC 2.7.8.1, 2.7.8.2
   diglyceride (1-18:1, 2-16:1) + CDP-choline → H+ + CMP + phosphatidylcholine (1-18:1, 2-16:1)  (endoplasmic reticulum membrane)
   Genes: C5DZP8_ZYGRC

445. CDP-diacylglycerol synthase (1-16:0, 2-18:1), ER membrane, EC 2.7.7.41
   H+ + phosphatidate (1-16:0, 2-18:1) + CTP → diphosphate + CDP-diacylglycerol (1-16:0, 2-18:1)  (endoplasmic reticulum membrane)
   Genes: C5DPJ6_ZYGRC

446. CDP-diacylglycerol synthase (1-16:0, 2-18:1), ER membrane (reversible), EC 2.7.7.41
   diphosphate + CDP-diacylglycerol (1-16:0, 2-18:1) → H+ + phosphatidate (1-16:0, 2-18:1) + CTP  (endoplasmic reticulum membrane)
   Genes: C5DPJ6_ZYGRC

447. PA phosphatase (1-16:0, 2-18:1), ER membrane, EC 3.1.3.4
   H2O + phosphatidate (1-16:0, 2-18:1) → phosphate + diglyceride (1-16:0, 2-18:1)  (endoplasmic reticulum membrane)
   Genes: C5DPZ5_ZYGRC

448. ethanolaminephosphotransferase (1-16:0, 2-18:1), ER membrane, EC 2.7.8.1, 2.7.8.2
   diglyceride (1-16:0, 2-18:1) + CDP-ethanolamine → H+ + CMP + phosphatidylethanolamine (1-16:0, 2-18:1)  (endoplasmic reticulum membrane)
   Genes: C5DZP8_ZYGRC

449. PE methyltransferase (1-16:0, 2-18:1), ER membrane (arm)
   S-adenosyl-L-methionine + phosphatidylethanolamine (1-16:0, 2-18:1) → pmet_r_2492  (endoplasmic reticulum membrane)
   Genes: CHO2 or C5DZ83_ZYGRC

450. PE methyltransferase (1-16:0, 2-18:1), ER membrane (No1)
   9.7012e-06 prot_C5DZU3 [cytoplasm] + pmet_r_2492 [endoplasmic reticulum membrane] → H+ [endoplasmic reticulum membrane] + S-adenosyl-L-homocysteine [endoplasmic reticulum membrane] + phosphatidyl-N-methylethanolamine (1-16:0, 2-18:1) [endoplasmic reticulum membrane]
   Genes: CHO2

451. phosphatidyl-N-methylethanolamine methyltransferase (1-16:0, 2-18:1), ER membrane (No1)
   S-adenosyl-L-methionine [endoplasmic reticulum membrane] + phosphatidyl-N-methylethanolamine (1-16:0, 2-18:1) [endoplasmic reticulum membrane] + 3.9683e-05 prot_C5DZ83 [cytoplasm] → H+ [endoplasmic reticulum membrane] + S-adenosyl-L-homocysteine [endoplasmic reticulum membrane] + phosphatidyl-N,N-dimethylethanolamine (1-16:0, 2-18:1) [endoplasmic reticulum membrane]
   Genes: C5DZ83_ZYGRC

452. phosphatidyl-N,N-dimethylethanolamine methyltransferase (1-16:0, 2-18:1), ER membrane (No1)
   S-adenosyl-L-methionine [endoplasmic reticulum membrane] + phosphatidyl-N,N-dimethylethanolamine (1-16:0, 2-18:1) [endoplasmic reticulum membrane] + 3.9683e-05 prot_C5DZ83 [cytoplasm] → H+ [endoplasmic reticulum membrane] + S-adenosyl-L-homocysteine [endoplasmic reticulum membrane] + phosphatidylcholine (1-16:0, 2-18:1) [endoplasmic reticulum membrane]
   Genes: C5DZ83_ZYGRC

453. PE methyltransferase (1-16:0, 2-18:1), ER membrane (No2)
   3.9683e-05 prot_C5DZ83 [cytoplasm] + pmet_r_2492 [endoplasmic reticulum membrane] → H+ [endoplasmic reticulum membrane] + S-adenosyl-L-homocysteine [endoplasmic reticulum membrane] + phosphatidyl-N-methylethanolamine (1-16:0, 2-18:1) [endoplasmic reticulum membrane]
   Genes: C5DZ83_ZYGRC

454. cholinephosphotransferase (1-16:0, 2-18:1), ER membrane, EC 2.7.8.1, 2.7.8.2
   diglyceride (1-16:0, 2-18:1) + CDP-choline → H+ + CMP + phosphatidylcholine (1-16:0, 2-18:1)  (endoplasmic reticulum membrane)
   Genes: C5DZP8_ZYGRC

455. CDP-diacylglycerol synthase (1-16:1, 2-18:1), ER membrane, EC 2.7.7.41
   H+ + phosphatidate (1-16:1, 2-18:1) + CTP → diphosphate + CDP-diacylglycerol (1-16:1, 2-18:1)  (endoplasmic reticulum membrane)
   Genes: C5DPJ6_ZYGRC

456. CDP-diacylglycerol synthase (1-16:1, 2-18:1), ER membrane (reversible), EC 2.7.7.41
   diphosphate + CDP-diacylglycerol (1-16:1, 2-18:1) → H+ + phosphatidate (1-16:1, 2-18:1) + CTP  (endoplasmic reticulum membrane)
   Genes: C5DPJ6_ZYGRC

457. PA phosphatase (1-16:1, 2-18:1), ER membrane, EC 3.1.3.4
   H2O + phosphatidate (1-16:1, 2-18:1) → phosphate + diglyceride (1-16:1, 2-18:1)  (endoplasmic reticulum membrane)
   Genes: C5DPZ5_ZYGRC

458. ethanolaminephosphotransferase (1-16:1, 2-18:1), ER membrane, EC 2.7.8.1, 2.7.8.2
   diglyceride (1-16:1, 2-18:1) + CDP-ethanolamine → H+ + CMP + phosphatidylethanolamine (1-16:1, 2-18:1)  (endoplasmic reticulum membrane)
   Genes: C5DZP8_ZYGRC

459. PE methyltransferase (1-16:1, 2-18:1), ER membrane (arm)
   S-adenosyl-L-methionine + phosphatidylethanolamine (1-16:1, 2-18:1) → pmet_r_2493  (endoplasmic reticulum membrane)
   Genes: CHO2 or C5DZ83_ZYGRC

460. PE methyltransferase (1-16:1, 2-18:1), ER membrane (No1)
   9.7012e-06 prot_C5DZU3 [cytoplasm] + pmet_r_2493 [endoplasmic reticulum membrane] → H+ [endoplasmic reticulum membrane] + S-adenosyl-L-homocysteine [endoplasmic reticulum membrane] + phosphatidyl-N-methylethanolamine (1-16:1, 2-18:1) [endoplasmic reticulum membrane]
   Genes: CHO2

461. phosphatidyl-N-methylethanolamine methyltransferase (1-16:1, 2-18:1), ER membrane (No1)
   S-adenosyl-L-methionine [endoplasmic reticulum membrane] + phosphatidyl-N-methylethanolamine (1-16:1, 2-18:1) [endoplasmic reticulum membrane] + 3.9683e-05 prot_C5DZ83 [cytoplasm] → H+ [endoplasmic reticulum membrane] + S-adenosyl-L-homocysteine [endoplasmic reticulum membrane] + phosphatidyl-N,N-dimethylethanolamine (1-16:1, 2-18:1) [endoplasmic reticulum membrane]
   Genes: C5DZ83_ZYGRC

462. phosphatidyl-N,N-dimethylethanolamine methyltransferase (1-16:1, 2-18:1), ER membrane (No1)
   S-adenosyl-L-methionine [endoplasmic reticulum membrane] + phosphatidyl-N,N-dimethylethanolamine (1-16:1, 2-18:1) [endoplasmic reticulum membrane] + 3.9683e-05 prot_C5DZ83 [cytoplasm] → H+ [endoplasmic reticulum membrane] + S-adenosyl-L-homocysteine [endoplasmic reticulum membrane] + phosphatidylcholine (1-16:1, 2-18:1) [endoplasmic reticulum membrane]
   Genes: C5DZ83_ZYGRC

463. PE methyltransferase (1-16:1, 2-18:1), ER membrane (No2)
   3.9683e-05 prot_C5DZ83 [cytoplasm] + pmet_r_2493 [endoplasmic reticulum membrane] → H+ [endoplasmic reticulum membrane] + S-adenosyl-L-homocysteine [endoplasmic reticulum membrane] + phosphatidyl-N-methylethanolamine (1-16:1, 2-18:1) [endoplasmic reticulum membrane]
   Genes: C5DZ83_ZYGRC

464. cholinephosphotransferase (1-16:1, 2-18:1), ER membrane, EC 2.7.8.1, 2.7.8.2
   diglyceride (1-16:1, 2-18:1) + CDP-choline → H+ + CMP + phosphatidylcholine (1-16:1, 2-18:1)  (endoplasmic reticulum membrane)
   Genes: C5DZP8_ZYGRC

465. CDP-diacylglycerol synthase (1-18:0, 2-18:1), ER membrane, EC 2.7.7.41
   H+ + phosphatidate (1-18:0, 2-18:1) + CTP → diphosphate + CDP-diacylglycerol (1-18:0, 2-18:1)  (endoplasmic reticulum membrane)
   Genes: C5DPJ6_ZYGRC

466. CDP-diacylglycerol synthase (1-18:0, 2-18:1), ER membrane (reversible), EC 2.7.7.41
   diphosphate + CDP-diacylglycerol (1-18:0, 2-18:1) → H+ + phosphatidate (1-18:0, 2-18:1) + CTP  (endoplasmic reticulum membrane)
   Genes: C5DPJ6_ZYGRC

467. PA phosphatase (1-18:0, 2-18:1), ER membrane, EC 3.1.3.4
   H2O + phosphatidate (1-18:0, 2-18:1) → phosphate + diglyceride (1-18:0, 2-18:1)  (endoplasmic reticulum membrane)
   Genes: C5DPZ5_ZYGRC

468. ethanolaminephosphotransferase (1-18:0, 2-18:1), ER membrane, EC 2.7.8.1, 2.7.8.2
   diglyceride (1-18:0, 2-18:1) + CDP-ethanolamine → H+ + CMP + phosphatidylethanolamine (1-18:0, 2-18:1)  (endoplasmic reticulum membrane)
   Genes: C5DZP8_ZYGRC

469. PE methyltransferase (1-18:0, 2-18:1), ER membrane (arm)
   S-adenosyl-L-methionine + phosphatidylethanolamine (1-18:0, 2-18:1) → pmet_r_2494  (endoplasmic reticulum membrane)
   Genes: CHO2 or C5DZ83_ZYGRC

470. PE methyltransferase (1-18:0, 2-18:1), ER membrane (No1)
   9.7012e-06 prot_C5DZU3 [cytoplasm] + pmet_r_2494 [endoplasmic reticulum membrane] → H+ [endoplasmic reticulum membrane] + S-adenosyl-L-homocysteine [endoplasmic reticulum membrane] + phosphatidyl-N-methylethanolamine (1-18:0, 2-18:1) [endoplasmic reticulum membrane]
   Genes: CHO2

471. phosphatidyl-N-methylethanolamine methyltransferase (1-18:0, 2-18:1), ER membrane (No1)
   S-adenosyl-L-methionine [endoplasmic reticulum membrane] + phosphatidyl-N-methylethanolamine (1-18:0, 2-18:1) [endoplasmic reticulum membrane] + 3.9683e-05 prot_C5DZ83 [cytoplasm] → H+ [endoplasmic reticulum membrane] + S-adenosyl-L-homocysteine [endoplasmic reticulum membrane] + phosphatidyl-N,N-dimethylethanolamine (1-18:0, 2-18:1) [endoplasmic reticulum membrane]
   Genes: C5DZ83_ZYGRC

472. phosphatidyl-N,N-dimethylethanolamine methyltransferase (1-18:0, 2-18:1), ER membrane (No1)
   S-adenosyl-L-methionine [endoplasmic reticulum membrane] + phosphatidyl-N,N-dimethylethanolamine (1-18:0, 2-18:1) [endoplasmic reticulum membrane] + 3.9683e-05 prot_C5DZ83 [cytoplasm] → H+ [endoplasmic reticulum membrane] + S-adenosyl-L-homocysteine [endoplasmic reticulum membrane] + phosphatidylcholine (1-18:0, 2-18:1) [endoplasmic reticulum membrane]
   Genes: C5DZ83_ZYGRC

473. PE methyltransferase (1-18:0, 2-18:1), ER membrane (No2)
   3.9683e-05 prot_C5DZ83 [cytoplasm] + pmet_r_2494 [endoplasmic reticulum membrane] → H+ [endoplasmic reticulum membrane] + S-adenosyl-L-homocysteine [endoplasmic reticulum membrane] + phosphatidyl-N-methylethanolamine (1-18:0, 2-18:1) [endoplasmic reticulum membrane]
   Genes: C5DZ83_ZYGRC

474. cholinephosphotransferase (1-18:0, 2-18:1), ER membrane, EC 2.7.8.1, 2.7.8.2
   diglyceride (1-18:0, 2-18:1) + CDP-choline → H+ + CMP + phosphatidylcholine (1-18:0, 2-18:1)  (endoplasmic reticulum membrane)
   Genes: C5DZP8_ZYGRC

475. CDP-diacylglycerol synthase (1-18:1, 2-18:1), ER membrane, EC 2.7.7.41
   H+ + phosphatidate (1-18:1, 2-18:1) + CTP → diphosphate + CDP-diacylglycerol (1-18:1, 2-18:1)  (endoplasmic reticulum membrane)
   Genes: C5DPJ6_ZYGRC

476. CDP-diacylglycerol synthase (1-18:1, 2-18:1), ER membrane (reversible), EC 2.7.7.41
   diphosphate + CDP-diacylglycerol (1-18:1, 2-18:1) → H+ + phosphatidate (1-18:1, 2-18:1) + CTP  (endoplasmic reticulum membrane)
   Genes: C5DPJ6_ZYGRC

477. PA phosphatase (1-18:1, 2-18:1), ER membrane, EC 3.1.3.4
   H2O + phosphatidate (1-18:1, 2-18:1) → phosphate + diglyceride (1-18:1, 2-18:1)  (endoplasmic reticulum membrane)
   Genes: C5DPZ5_ZYGRC

478. ethanolaminephosphotransferase (1-18:1, 2-18:1), ER membrane, EC 2.7.8.1, 2.7.8.2
   diglyceride (1-18:1, 2-18:1) + CDP-ethanolamine → H+ + CMP + phosphatidylethanolamine (1-18:1, 2-18:1)  (endoplasmic reticulum membrane)
   Genes: C5DZP8_ZYGRC

479. PE methyltransferase (1-18:1, 2-18:1), ER membrane (arm)
   S-adenosyl-L-methionine + phosphatidylethanolamine (1-18:1, 2-18:1) → pmet_r_2495  (endoplasmic reticulum membrane)
   Genes: CHO2 or C5DZ83_ZYGRC

480. PE methyltransferase (1-18:1, 2-18:1), ER membrane (No1)
   9.7012e-06 prot_C5DZU3 [cytoplasm] + pmet_r_2495 [endoplasmic reticulum membrane] → H+ [endoplasmic reticulum membrane] + S-adenosyl-L-homocysteine [endoplasmic reticulum membrane] + phosphatidyl-N-methylethanolamine (1-18:1, 2-18:1) [endoplasmic reticulum membrane]
   Genes: CHO2

481. phosphatidyl-N-methylethanolamine methyltransferase (1-18:1, 2-18:1), ER membrane (No1)
   S-adenosyl-L-methionine [endoplasmic reticulum membrane] + phosphatidyl-N-methylethanolamine (1-18:1, 2-18:1) [endoplasmic reticulum membrane] + 3.9683e-05 prot_C5DZ83 [cytoplasm] → H+ [endoplasmic reticulum membrane] + S-adenosyl-L-homocysteine [endoplasmic reticulum membrane] + phosphatidyl-N,N-dimethylethanolamine (1-18:1, 2-18:1) [endoplasmic reticulum membrane]
   Genes: C5DZ83_ZYGRC

482. phosphatidyl-N,N-dimethylethanolamine methyltransferase (1-18:1, 2-18:1), ER membrane (No1)
   S-adenosyl-L-methionine [endoplasmic reticulum membrane] + phosphatidyl-N,N-dimethylethanolamine (1-18:1, 2-18:1) [endoplasmic reticulum membrane] + 3.9683e-05 prot_C5DZ83 [cytoplasm] → H+ [endoplasmic reticulum membrane] + S-adenosyl-L-homocysteine [endoplasmic reticulum membrane] + phosphatidylcholine (1-18:1, 2-18:1) [endoplasmic reticulum membrane]
   Genes: C5DZ83_ZYGRC